Npm3
Organism: Rattus norvegicus (translated from human by orthology)
Identifier: D3ZYK9

Regulation collected from pathway and interaction resources:
- Myc (Myc proto-oncogene protein) activates Npm3 [SPIKE; PMID 17093053]
- Sp1 (Transcription factor Sp1) induces transcription of Npm3 [ExTRI, NTNU.Curated; PMID 23018034]
- Binding partners, no direction known: A0A8I5YBJ6 [HINT, IntAct; PMID 33961781, 25416956, 31515488]; Cep126 [HPRD, SPIKE; PMID 16169070, 17145710]